Carbohydrate-active enzymes of one genome, by CAZy family (locus or protein name [GenBank protein]).
Glycoside Hydrolases (GH) in 14 proteins; GlycosylTransferases (GT) in 13 proteins; Carbohydrate-Binding Modules (CBM) in 7 proteins

GH3
  ACMWD2_02470 [XOK53499.1]
GH13
  ACMWD2_04350 [XOK52775.1]
  ACMWD2_05500 [XOK52982.1]
  ACMWD2_05345 [XOK52955.1]
  ACMWD2_02485 [XOK53569.1]
GH13+CBM25+CBM41+CBM41+CBM48+GH13
  ACMWD2_02480 (PulA) [XOK53501.1]
GH25
  ACMWD2_00075 [XOK53071.1]
GH31
  ACMWD2_05530 [XOK52987.1]
GH77
  ACMWD2_04065 (MalQ) [XOK52729.1]
  ACMWD2_05475 (MalQ) [XOK52977.1]
GHnc
  ACMWD2_03545 [XOK52635.1]
GT2
  ACMWD2_00110 [XOK53077.1]
  ACMWD2_01570 [XOK53334.1]
  ACMWD2_00130 [XOK53081.1]
  ACMWD2_00115 [XOK53078.1]
  ACMWD2_00310 [XOK53545.1]
GT4
  ACMWD2_03335 [XOK53584.1]
GT28
  ACMWD2_00485 [XOK53138.1]
GT35
  ACMWD2_05145 [XOK52921.1]
GT51
  ACMWD2_03795 [XOK52678.1]
  ACMWD2_05580 [XOK52997.1]
GT119
  ACMWD2_05095 [XOK52911.1]
  ACMWD2_00480 [XOK53550.1]
GTnc
  ACMWD2_02580 (fragment) [XOK53517.1]
CBM48+GH13
  ACMWD2_02430 (GlgX) [XOK53491.1]
  ACMWD2_02545 (GlgB) [XOK53510.1]
  ACMWD2_05480 (PulA) [XOK52978.1]
CBM50
  ACMWD2_02650 [XOK53528.1]

This is Gardnerella leopoldii Marseille-Q9289.